# Taurine and hypotaurine metabolism - Mauremys reevesii (Reeves's turtle)
KEGG pathway mrv00430
Organism: Mauremys reevesii (Reeves's turtle) (Eukaryotes > Animals > Reptiles > Testudines)
Genes are placed on KEGG's reference pathway by orthology. The organism may not use every step.
Class: Metabolism > Metabolism of other amino acids

Reactions
  L-Cysteine => 3-Sulfino-L-alanine. L-Cysteine + Oxygen <=> 3-Sulfino-L-alanine (R00893, EC 1.13.11.20). Catalysed by cysteine dioxygenase: CDO1 (120408394).
  L-Cysteate => Taurine. L-Cysteate <=> Taurine + CO2 (R01682, EC 4.1.1.15, 4.1.1.29). Catalysed by glutamate decarboxylase: GAD1 (120374305), GAD2 (120397612), 120397828; sulfinoalanine decarboxylase / aspartate 1-decarboxylase: GADL1 (120398780), CSAD (120390996).
  Taurine => 5-L-Glutamyl-taurine. (5-L-Glutamyl)-peptide + Taurine <=> Peptide + 5-L-Glutamyl-taurine (R01687, EC 2.3.2.2). Catalysed by gamma-glutamyltranspeptidase / glutathione hydrolase: GGT6 (120407492), GGT7 (120381135); gamma-glutamyltranspeptidase / glutathione hydrolase / leukotriene-C4 hydrolase: GGT5 (120386107), GGT1 (120386245).
  Taurine => Taurocholate. Choloyl-CoA + Taurine <=> CoA + Taurocholate (R03720, EC 2.3.1.65). Catalysed by bile acid-CoA:amino acid N-acyltransferase: 120403019, BAAT (120407254), 120407813.
  3-Sulfino-L-alanine => Hypotaurine. 3-Sulfino-L-alanine <=> Hypotaurine + CO2 (R02466, EC 4.1.1.15, 4.1.1.29). Catalysed by glutamate decarboxylase: GAD1, GAD2, 120397828; sulfinoalanine decarboxylase / aspartate 1-decarboxylase: GADL1, CSAD.
  Hypotaurine => Taurine. Hypotaurine + NADPH + H+ + Oxygen <=> Taurine + NADP+ + H2O (R12959, EC 1.8.1.-). Catalysed by dimethylaniline monooxygenase (N-oxide forming) / hypotaurine monooxygenase: 120370265, 120370343, 120370344, 120370689, 120370805, 120371096, 120371185.
  Cysteamine => Hypotaurine. Cysteamine + Oxygen <=> Hypotaurine (R02467, EC 1.13.11.19). Catalysed by cysteamine dioxygenase: ADO (120369373).

Compounds on the reference map, across all species
Pyruvate; Acetyl-CoA; L-Glutamate; 2-Oxoglutarate; Acetate; L-Alanine; Acetaldehyde; Sulfite; L-Cysteine; Acetyl phosphate; Taurine; L-Cysteate; Hypotaurine; Sulfoacetaldehyde; 3-Sulfino-L-alanine; Cysteamine; Taurocyamine; N-Phosphotaurocyamine; Taurocholate; 2-Hydroxyethanesulfonate; 5-L-Glutamyl-taurine; Aminoacetaldehyde; Sulfoacetate; Sulfoacetyl-CoA

Related pathways
  Cysteine and methionine metabolism; Glutathione metabolism; Pyruvate metabolism; Sulfur metabolism
